Hexose metabolism in Streptomyces apricus

Class: Carbohydrate metabolism. Proteins placed by automatic annotation (unreviewed entries).

Member: aldose 1-epimerase (EC 5.1.3.3). Genes: FGF04_25110 (A0A5B0AUC4)
  alpha-D-glucose = beta-D-glucose [RHEA:10264]
